GMP biosynthesis in Lysobacter arseniciresistens ZS79

Class: Purine metabolism. Proteins placed by automatic annotation (unreviewed entries).

Sub-pathway: GMP from XMP (L-Gln route)
Step 1 of 1: GMP synthase (glutamine-hydrolyzing) (EC 6.3.5.2). Genes: guaA (N799_00110, A0A0A0F544)
  XMP + L-glutamine + ATP + H2O = GMP + L-glutamate + AMP + diphosphate + 2 H(+) [RHEA:11680]
